Viral life cycle - HIV-1 - Hymenobacter volaticus
KEGG pathway hvl03250
Organism: Hymenobacter volaticus (Prokaryotes > Bacteria > Bacteroidota > Hymenobacter)
Genes are placed on KEGG's reference pathway by orthology. The organism may not use every step.
Class: Genetic Information Processing > Information processing in viruses

[Genes]
  MUN86_18470: peptidylprolyl isomerase [K03767; EC 5.2.1.8]
